Photosynthesis > photophosphorylation > photosystem II > assembly > HCF244-OHP assembly factor complex > scaffold component *(HCF244)
Solanum tuberosum, MapMan bin assignment (Mercator4 v7, UniTato)

Identifier: 1.1.1.3.7.1
Parent bin: Photosynthesis > photophosphorylation > photosystem II > assembly > HCF244-OHP assembly factor complex

Genes assigned to this bin (1):
- Soltu.DM.01G051670
